N-acetylneuraminate metabolism in Psophia crepitans

Class: Amino-sugar metabolism. Proteins placed by automatic annotation (unreviewed entries).

Member: N-acylneuraminate cytidylyltransferase (EC 2.7.7.43). Genes: Cmas (PSOCRE_R04368, A0A7K9WXG5)
  an N-acylneuraminate + CTP = a CMP-N-acyl-beta-neuraminate + diphosphate [RHEA:11344]
